Phytohormone action > signalling peptides > NCRP (non-cysteine-rich-peptide) category > IDL-peptide activity
Cucumis sativus L., MapMan bin assignment (PLAZA 5.0)

Identifier: 11.10.1.5
Parent bin: Phytohormone action > signalling peptides > NCRP (non-cysteine-rich-peptide) category
Child terms with annotated genes: Phytohormone action > signalling peptides > NCRP (non-cysteine-rich-peptide) category > IDL-peptide activity > IDA/IDL-precursor polypeptide (5); Phytohormone action > signalling peptides > NCRP (non-cysteine-rich-peptide) category > IDL-peptide activity > IDA/IDL-peptide receptor (HAESA) (4)

Phytohormone action > signalling peptides > NCRP (non-cysteine-rich-peptide) category > IDL-peptide activity > IDA/IDL-precursor polypeptide (5):
- CsaV3_5G028910
- CsaV3_5G033860
- CsaV3_6G002250
- CsaV3_6G041820
- CsaV3_7G024800

Phytohormone action > signalling peptides > NCRP (non-cysteine-rich-peptide) category > IDL-peptide activity > IDA/IDL-peptide receptor (HAESA) (4):
- CsaV3_1G012600
- CsaV3_3G007020
- CsaV3_6G050430
- CsaV3_7G003120
